Pathway: One carbon pool by folate - Pyrobaculum neutrophilum
KEGG pathway tne00670
Organism: Pyrobaculum neutrophilum (Prokaryotes > Archaea > Thermoproteota > Pyrobaculum)
Projected from a reference pathway through KEGG orthologs, so not all of it need apply to this organism.
Class: Metabolism > Metabolism of cofactors and vitamins

[C1-unit interconversion, prokaryotes (module M00140, partly present)]
1) Tetrahydrofolate <=> 5,10-Methylenetetrahydrofolate. 5,10-Methylenetetrahydrofolate + Glycine + H2O <=> Tetrahydrofolate + L-Serine (R00945, EC 2.1.2.1). Catalysed by glycine hydroxymethyltransferase: Tneu_0045.
2) 5,10-Methylenetetrahydrofolate <=> 5,10-Methenyltetrahydrofolate. 5,10-Methylenetetrahydrofolate + NADP+ <=> 5,10-Methenyltetrahydrofolate + NADPH (R01220, EC 1.5.1.5). Catalysed by methylenetetrahydrofolate dehydrogenase (NADP+) / methenyltetrahydrofolate cyclohydrolase: Tneu_1909.
3) 5,10-Methenyltetrahydrofolate <=> 10-Formyltetrahydrofolate. 5,10-Methenyltetrahydrofolate + H2O <=> 10-Formyltetrahydrofolate + H+ (R01655, EC 3.5.4.9). Catalysed by methylenetetrahydrofolate dehydrogenase (NADP+) / methenyltetrahydrofolate cyclohydrolase: Tneu_1909.
4) 10-Formyltetrahydrofolate <=> Tetrahydrofolate. Reaction R00943. No gene is listed for this step.

[Methionine degradation (module M00035, partly present)]
1) L-Methionine => S-Adenosyl-L-methionine. Orthophosphate + Diphosphate + S-Adenosyl-L-methionine <=> ATP + L-Methionine + H2O (R00177, EC 2.5.1.6). Catalysed by S-adenosylmethionine synthetase: Tneu_1975.
2) S-Adenosyl-L-methionine => S-Adenosyl-L-homocysteine. S-Adenosyl-L-methionine + DNA cytosine <=> S-Adenosyl-L-homocysteine + 5-Methylcytosine in DNA (R04858, EC 2.1.1.37). Catalysed by DNA (cytosine-5)-methyltransferase 1: Tneu_0429, Tneu_0700.
3) S-Adenosyl-L-homocysteine => L-Homocysteine. S-Adenosyl-L-homocysteine + H2O <=> Adenosine + L-Homocysteine (R00192, EC 3.13.2.1). Catalysed by adenosylhomocysteinase: Tneu_1599.
4) L-Serine + L-Homocysteine => L-Cystathionine. Reaction R01290. No gene is listed for this step.

[Further reactions]
* 5,10-Methylenetetrahydrofolate <=> Tetrahydrofolate. 5,10-Methylenetetrahydrofolate + dUMP + NADPH + H+ <=> Tetrahydrofolate + dTMP + NADP+ (R06613, EC 2.1.1.148). Catalysed by thymidylate synthase (FAD): Tneu_0769.
* Folinic acid => 5,10-Methenyltetrahydrofolate. ATP + Folinic acid + H+ <=> ADP + Orthophosphate + 5,10-Methenyltetrahydrofolate (R02301, EC 6.3.3.2). Catalysed by 5-formyltetrahydrofolate cyclo-ligase: Tneu_1882.
* 5,10-Methenyltetrahydrofolate => Tetrahydrofolate. 5'-Phosphoribosylglycinamide + 5,10-Methenyltetrahydrofolate + H2O <=> 5'-Phosphoribosyl-N-formylglycinamide + Tetrahydrofolate (R04326, EC 2.1.2.2). Catalysed by phosphoribosylglycinamide formyltransferase 1: Tneu_1910.
* 10-Formyltetrahydrofolate <=> Tetrahydrofolate. 10-Formyltetrahydrofolate + 5'-Phosphoribosylglycinamide <=> Tetrahydrofolate + 5'-Phosphoribosyl-N-formylglycinamide (R04325, EC 2.1.2.2). Catalysed by phosphoribosylglycinamide formyltransferase 1: Tneu_1910.
